Organism: Capsicum annuum
Source: MapMan bin assignment (PLAZA 5.0)

Genes assigned to this bin (2):
- CAN.G2055.3
- CAN.G1166.19

MapMan bin: Phytohormone action > signalling peptides > NCRP (non-cysteine-rich-peptide) category > CIF-peptide activity > CIF/TWS1-peptide receptor (GSO)
Identifier: 11.10.1.4.3
Parent bin: Phytohormone action > signalling peptides > NCRP (non-cysteine-rich-peptide) category > CIF-peptide activity
